L-valine biosynthesis in Yoonia vestfoldensis SKA53

Class: Amino-acid biosynthesis. Proteins placed by automatic annotation (unreviewed entries).

Sub-pathway: L-valine from pyruvate
Step 1 of 4: acetolactate synthase (EC 2.2.1.6). Genes: SKA53_05563 (A3V6K6), SKA53_05568 (A3V6K7)
  2 pyruvate + H(+) = (2S)-2-acetolactate + CO2 [RHEA:25249]
Step 2 of 4: ketol-acid reductoisomerase (NADP(+)) (EC 1.1.1.86); ketol-acid reductoisomerase [NAD(P)(+)] (EC 1.1.1.383). Genes: ilvC (SKA53_07047, A3V842)
  (2R)-2,3-dihydroxy-3-methylbutanoate + NADP(+) = (2S)-2-acetolactate + NADPH + H(+) [RHEA:22068]
  (2R,3R)-2,3-dihydroxy-3-methylpentanoate + NADP(+) = (S)-2-ethyl-2-hydroxy-3-oxobutanoate + NADPH + H(+) [RHEA:13493]
Step 3 of 4: dihydroxy-acid dehydratase (EC 4.2.1.9). Genes: ilvD (SKA53_13851, A3V4R8)
  (2R)-2,3-dihydroxy-3-methylbutanoate = 3-methyl-2-oxobutanoate + H2O [RHEA:24809]
  (2R,3R)-2,3-dihydroxy-3-methylpentanoate = (S)-3-methyl-2-oxopentanoate + H2O [RHEA:27694]
Step 4 of 4: branched-chain-amino-acid transaminase (EC 2.6.1.42). Genes: ilvE (SKA53_10784, A3V1P8)
  L-valine + 2-oxoglutarate = 3-methyl-2-oxobutanoate + L-glutamate [RHEA:24813]
  L-isoleucine + 2-oxoglutarate = (S)-3-methyl-2-oxopentanoate + L-glutamate [RHEA:24801]
  L-leucine + 2-oxoglutarate = 4-methyl-2-oxopentanoate + L-glutamate [RHEA:18321]
